One subsystem of EMBL GEMs Thermogemmatispora onikobensis NBRC 111776, a genome-scale metabolic model of Thermogemmatispora onikobensis NBRC 111776: 9 reactions and 1 gene.
The model file names no subsystems; reactions are grouped by the subsystem or pathway that their identifiers have in BiGG, VMH, KEGG or MetaCyc, so a group may be only a fragment of its pathway.

reaction | equation | compartment | EC | gene rule | PMID
FASm220 | 3 H+ + (S)-Methylmalonyl-CoA + 2 NADPH + Arachidic acid → CO2 + CoA + H2O + 2 NADP+ + Methyl behenic acid | cytosol | - | - | -
FASm240 | 3 H+ + (S)-Methylmalonyl-CoA + 2 NADPH + Methyl behenic acid → CO2 + CoA + H2O + 2 NADP+ + Dimethyl lignoceric acid | cytosol | - | - | -
FASm260 | 3 H+ + (S)-Methylmalonyl-CoA + 2 NADPH + Dimethyl lignoceric acid → CO2 + CoA + H2O + 2 NADP+ + Tri-methyl hexacosanoate | cytosol | - | - | -
FASm280 | 3 H+ + (S)-Methylmalonyl-CoA + 2 NADPH + Tri-methyl hexacosanoate → CO2 + CoA + H2O + 2 NADP+ + Tetra-methyl octacosanoate | cytosol | - | - | -
PDIMAS | 2 H+ + 2 Tetra-methyl octacosanoate + Phthiocerol A → 2 H2O + Phthiocerol dimycocerosate A (Mtb) | cytosol | - | - | -
PREPTHS | 14 H+ + 2 Malonyl-CoA + 2 (S)-Methylmalonyl-CoA + 10 NADPH + Eicosanoyl-ACP (n-C20:0) → 2 CO2 + 4 CoA + 5 H2O + 10 NADP+ + Phthiocerol precursor bound ACP | cytosol | - | - | -
PREPHACPH | H2O + Phthiocerol precursor bound ACP → Acyl carrier protein + H+ + Phthiocerol precursor | cytosol | - | WP_069802381.1 | -
PHTHDLS | H+ + Phthiocerol precursor → CO2 + Phthiodolone | cytosol | - | - | -
PHTHS | S-Adenosyl-L-methionine + NADPH + Phthiodolone → S-Adenosyl-L-homocysteine + NADP+ + Phthiocerol A | cytosol | - | - | -

Subsystem: Membrane Metabolism